Pathway: Base excision repair - Cellulomonas shaoxiangyii
KEGG pathway celz03410
Organism: Cellulomonas shaoxiangyii (Prokaryotes > Bacteria > Actinomycetota > Cellulomonas)
Genes are placed on KEGG's reference pathway by orthology. The organism may not use every step.
Class: Genetic Information Processing > Replication and repair

Base excision repair (BER) is the predominant DNA damage repair pathway for the processing of small base lesions, derived from oxidation and alkylation damages. BER is normally defined as DNA repair initiated by lesion-specific DNA glycosylases and completed by either of the two sub-pathways: short-patch BER where only one nucleotide is replaced and long-patch BER where 2-13 nucleotides are replaced. Each sub-pathway of BER relies on the formation of protein complexes that assemble at the site of the DNA lesion and facilitate repair in a coordinated fashion. This process of complex formation appears to provide an increase in specificity and efficiency to the BER pathway, thereby facilitating the maintenance of genome integrity by preventing the accumulation of highly toxic repair intermediates.

## Genes
nth (E5225_01905): endonuclease III [K10773; EC 3.2.2.-, 4.2.99.18]
E5225_14445: uracil-DNA glycosylase [K03648; EC 3.2.2.27]
E5225_14990: A/G-specific adenine glycosylase [K03575; EC 3.2.2.31]
E5225_10005: DNA-3-methyladenine glycosylase [K03652; EC 3.2.2.21]
mutM (E5225_06155): bifunctional DNA-formamidopyrimidine glycosylase/DNA-(apurinic or apyrimidinic site) lyase [K10563; EC 3.2.2.23, 4.2.99.18]
E5225_10690: Fpg/Nei family DNA glycosylase [K10563; EC 3.2.2.23, 4.2.99.18]
E5225_01545: Fpg/Nei family DNA glycosylase [K05522; EC 3.2.2.-, 4.2.99.18]
E5225_10555: Fpg/Nei family DNA glycosylase [K05522; EC 3.2.2.-, 4.2.99.18]
E5225_05505: DNA-3-methyladenine glycosylase 2 family protein [K13529; EC 3.2.2.21]
E5225_00480: DNA-3-methyladenine glycosylase I [K01246; EC 3.2.2.20]
E5225_00785: uracil-DNA glycosylase [K21929; EC 3.2.2.27]
E5225_05050: exodeoxyribonuclease III [K01142; EC 3.1.11.2]
xth (E5225_15030): exodeoxyribonuclease III [K01142; EC 3.1.11.2]
E5225_01090: deoxyribonuclease IV [K01151; EC 3.1.21.2]
polA (E5225_07860): DNA polymerase I [K02335; EC 2.7.7.7]
ligA (E5225_12355): NAD-dependent DNA ligase LigA [K01972; EC 6.5.1.2]
